Tyrosine metabolism - Cupriavidus nantongensis
KEGG pathway cnan00350
Organism: Cupriavidus nantongensis (Prokaryotes > Bacteria > Betaproteobacteria > Cupriavidus)
Genes are placed on KEGG's reference pathway by orthology. The organism may not use every step.
Class: Metabolism > Amino acid metabolism

Tyrosine degradation, tyrosine => homogentisate (module M00044, complete in this genome)
1) L-Tyrosine <=> 3-(4-Hydroxyphenyl)pyruvate. L-Tyrosine + 2-Oxoglutarate <=> 3-(4-Hydroxyphenyl)pyruvate + L-Glutamate (R00734, EC 2.6.1.57, 2.6.1.9). Catalysed by histidinol-phosphate aminotransferase: A2G96_19935, A2G96_20915, A2G96_05070; aromatic-amino-acid transaminase: A2G96_27350, A2G96_06780.
2) 3-(4-Hydroxyphenyl)pyruvate => Homogentisate. 3-(4-Hydroxyphenyl)pyruvate + Oxygen <=> Homogentisate + CO2 (R02521, EC 1.13.11.27). Catalysed by 4-hydroxyphenylpyruvate dioxygenase: A2G96_27340.
3) Homogentisate => 4-Maleylacetoacetate. Homogentisate + Oxygen <=> 4-Maleylacetoacetate (R02519, EC 1.13.11.5). Catalysed by homogentisate 1,2-dioxygenase: A2G96_25175.
4) 4-Maleylacetoacetate <=> 4-Fumarylacetoacetate (R03181, EC 5.2.1.2). Catalysed by maleylacetoacetate isomerase: A2G96_22710, A2G96_24155, A2G96_02940.
5) 4-Fumarylacetoacetate => Acetoacetate + Fumarate. Acetoacetate + Fumarate <=> 4-Fumarylacetoacetate + H2O (R01364, EC 3.7.1.2). Catalysed by fumarylacetoacetase: A2G96_25180; fumarylacetoacetate (FAA) hydrolase: A2G96_01800.

Further reactions
5-Carboxymethyl-2-hydroxymuconate <=> 5-Carboxy-2-oxohept-3-enedioate (R04379, EC 5.3.3.10). Catalysed by 5-carboxymethyl-2-hydroxymuconate isomerase: A2G96_26445, A2G96_04225.
3,4-Dihydroxyphenylacetaldehyde => 3,4-Dihydroxyphenylacetate. 3,4-Dihydroxyphenylacetaldehyde + NAD+ + H2O <=> 3,4-Dihydroxyphenylacetate + NADH + H+ (R03300, EC 1.2.1.39). Catalysed by phenylacetaldehyde dehydrogenase: A2G96_30505.
4-Hydroxyphenylacetaldehyde <=> 4-Hydroxyphenylacetate. 4-Hydroxyphenylacetaldehyde + NAD+ + H2O <=> 4-Hydroxyphenylacetate + NADH + H+ (R02695, EC 1.2.1.39). Catalysed by phenylacetaldehyde dehydrogenase: A2G96_30505.
2,5-Dihydroxybenzoate => Maleylpyruvate. 2,5-Dihydroxybenzoate + Oxygen <=> Maleylpyruvate (R02656, EC 1.13.11.4). Catalysed by gentisate 1,2-dioxygenase: A2G96_24145.
3-Fumarylpyruvate => Pyruvate + Fumarate. 3-Fumarylpyruvate + H2O <=> Fumarate + Pyruvate (R01085, EC 3.7.1.20). Catalysed by fumarylpyruvate hydrolase: A2G96_24150, A2G96_02935, A2G96_12485.
2,4-Dihydroxyhept-2-enedioate => Succinate semialdehyde. Succinate semialdehyde + Pyruvate <=> 2,4-Dihydroxyhept-2-enedioate (R01647, EC 4.1.2.52). Catalysed by 4-hydroxy-2-oxoheptanedioate aldolase: A2G96_26095, A2G96_26795, A2G96_12510, A2G96_12620.
Succinate semialdehyde => Succinate. Succinate semialdehyde + NAD+ + H2O <=> Succinate + NADH + H+ (R00713, EC 1.2.1.16). Catalysed by succinate-semialdehyde dehydrogenase / glutarate-semialdehyde dehydrogenase: A2G96_22055, gabD (A2G96_22365), gabD (A2G96_25700), gabD (A2G96_26800), A2G96_28380, A2G96_11435, gabD (A2G96_13810).
Succinate semialdehyde => Succinate. Succinate semialdehyde + NADP+ + H2O <=> Succinate + NADPH + H+ (R00714, EC 1.2.1.16, 1.2.1.79). Catalysed by succinate-semialdehyde dehydrogenase / glutarate-semialdehyde dehydrogenase: A2G96_22055, gabD, A2G96_28380, A2G96_11435.
(R)-3-(4-Hydroxyphenyl)lactate <=> 3-(4-Hydroxyphenyl)pyruvate. (R)-3-(4-Hydroxyphenyl)lactate + NAD+ <=> 3-(4-Hydroxyphenyl)pyruvate + NADH + H+ (R03337, EC 1.1.1.237). Catalysed by hydroxycarboxylate dehydrogenase B: A2G96_27955.
(R)-3-(4-Hydroxyphenyl)lactate <=> 3-(4-Hydroxyphenyl)pyruvate. (R)-3-(4-Hydroxyphenyl)lactate + NADP+ <=> 3-(4-Hydroxyphenyl)pyruvate + NADPH + H+ (R03339, EC 1.1.1.237). Catalysed by hydroxycarboxylate dehydrogenase B: A2G96_27955.
3,4-Dihydroxyphenylethyleneglycol <=> 3,4-Dihydroxymandelaldehyde. 3,4-Dihydroxyphenylethyleneglycol + NAD+ <=> 3,4-Dihydroxymandelaldehyde + NADH + H+ (R04880, EC 1.1.1.1). Catalysed by alcohol dehydrogenase: A2G96_22290; S-(hydroxymethyl)glutathione dehydrogenase / alcohol dehydrogenase: A2G96_23015, A2G96_30435.

Modules complete in this genome
Tyrosine degradation, tyrosine => homogentisate (M00044)
